27-Hydroxylase Deficiency (SMP0120871, PW122132)

Organism: Rattus norvegicus
Category: Metabolite Pathway / Disease

Reactions:
1. Transport: CE(22:2(13Z,16Z)) [Extracellular Space] => CE(22:2(13Z,16Z))
2. Water + CE(22:2(13Z,16Z)) => Palmitic acid + Cholesterol; catalyst: Lysosomal acid lipase/cholesteryl ester hydrolase (Lipa); EC 3.1.1.13
3. Transport: Cholesterol [Extracellular Space] => Cholesterol
4. Oxygen + Cholesterol + NADPH => Water + NADP + 7a-Hydroxycholesterol; catalyst: Cholesterol 7-alpha-monooxygenase (Cyp7a1); EC 1.14.13.17
5. 7a-Hydroxycholesterol + NAD => NADH + 7a-Hydroxy-cholestene-3-one; catalyst: 3 beta-hydroxysteroid dehydrogenase type 7 (Hsd3b7)
6. Oxygen + NADPH + 7a-Hydroxy-cholestene-3-one => Water + 7a,12a-Dihydroxy-cholestene-3-one + NADP; catalyst: Prostacyclin synthase (Ptgis); EC 1.14.13.95
7. 7a,12a-Dihydroxy-cholestene-3-one + NADPH => NADP + 7a,12a-Dihydroxy-5b-cholestan-3-one; catalyst: 3-oxo-5-beta-steroid 4-dehydrogenase (Akr1d1); EC 1.3.1.3
8. NADP + 7a,12a-Dihydroxy-5b-cholestan-3-one => NADPH + 5-b-Cholestane-3a ,7a ,12a-triol; catalyst: 3-alpha-hydroxysteroid dehydrogenase (Akr1c9)
9. 3 Oxygen + 3 NADPH + 5-b-Cholestane-3a ,7a ,12a-triol => 4 Water + 3 NADP + 27-Deoxy-5b-cyprinol; catalyst: Sterol 26-hydroxylase, mitochondrial (Cyp27a1); EC 1.14.13.15
10. 3 Oxygen + 3 NADPH + 27-Deoxy-5b-cyprinol => 4 Water + 3 NADP + 3a,7a,12a-Trihydroxy-5b-cholestan-26-al; catalyst: Sterol 26-hydroxylase, mitochondrial (Cyp27a1); EC 1.14.13.15
11. 3a,7a,12a-Trihydroxy-5b-cholestan-26-al => 3α,7α,12α-Trihydroxy-5β-cholestanoic acid; catalyst: Sterol 26-hydroxylase, mitochondrial (Cyp27a1); EC 1.14.13.15
12. Coenzyme A + 3α,7α,12α-Trihydroxy-5β-cholestanoic acid + Adenosine triphosphate => Adenosine diphosphate + 3a,7a,12a-Trihydroxy-5b-24-oxocholestanoyl-CoA + Pyrophosphate; catalyst: Bile acyl-CoA synthetase (Slc27a5); EC 6.2.1.7
13. 3a,7a,12a-Trihydroxy-5b-24-oxocholestanoyl-CoA => 3a,7a,12a-Trihydroxy-5b-24-oxocholestanoyl-CoA (the change is not specified); catalyst: Alpha-methylacyl-CoA racemase (Amacr); EC 5.1.99.4; in Peroxisome
14. 3a,7a,12a-Trihydroxy-5b-24-oxocholestanoyl-CoA + Acceptor + Water => Reduced acceptor + 3a,7a,12a-Trihydroxy-5b-cholest-24-enoyl-CoA; catalyst: Peroxisomal acyl-coenzyme A oxidase 2 (Acox2); EC 1.17.99.3; in Peroxisome
15. Water + 3a,7a,12a-Trihydroxy-5b-cholest-24-enoyl-CoA => 3a,7a,12a,24-Tetrahydroxy-5b-cholestanoyl-CoA; catalyst: Peroxisomal multifunctional enzyme type 2 (Hsd17b4); in Peroxisome
16. NAD + 3a,7a,12a,24-Tetrahydroxy-5b-cholestanoyl-CoA => 3a,7a,12a-Trihydroxy-5b-24-oxocholestanoyl-CoA + NADH; catalyst: Peroxisomal multifunctional enzyme type 2 (Hsd17b4); in Peroxisome
17. 3a,7a,12a-Trihydroxy-5b-24-oxocholestanoyl-CoA + Coenzyme A => Propionyl-CoA + Choloyl-CoA; catalyst: Non-specific lipid-transfer protein (Scp2); EC 2.3.1.176; in Peroxisome
18. Taurine + Choloyl-CoA => Taurocholic acid + Coenzyme A; catalyst: Bile acid-CoA:amino acid N-acyltransferase (Baat); in Cytoplasm
19. Choloyl-CoA + Glycine => Coenzyme A + Glycocholic acid; catalyst: Bile acid-CoA:amino acid N-acyltransferase (Baat)
20. 27-Deoxy-5b-cyprinol => 5b-Cyprinol sulfate
21. Oxygen + Cholesterol + NADPH => Water + 24-Hydroxycholesterol + NADP; catalyst: Cytochrome P450 3A9 (Cyp3a9); EC 1.14.13.98
22. 24-Hydroxycholesterol + Oxygen + NADPH => Water + NADP + (24R)-Cholest-5-ene-3-β,7-α,24-triol; catalyst: 25-hydroxycholesterol 7-alpha-hydroxylase (Cyp7b1); EC 1.14.13.99
23. 3 Oxygen + Cholesterol + 3 NADPH => 4 Water + 3 NADP + 27-Hydroxycholesterol; catalyst: 25-hydroxycholesterol 7-alpha-hydroxylase (Cyp7b1); EC 1.14.13.100
24. Oxygen + NADPH + 27-Hydroxycholesterol => Water + NADP + 7-a,27-Dihydroxycholesterol; catalyst: Cholesterol 7-alpha-monooxygenase (Cyp7a1); EC 1.14.13.17
25. 7-a,27-Dihydroxycholesterol + NADP => 7 α,26-Dihydroxy-4-cholesten-3-one + NADPH; catalyst: 3 beta-hydroxysteroid dehydrogenase type 7 (Hsd3b7); in Endoplasmic Reticulum
26. Oxygen + NADPH + 27-Hydroxycholesterol => Water + NADP + 7-a,27-Dihydroxycholesterol; catalyst: 25-hydroxycholesterol 7-alpha-hydroxylase (Cyp7b1); EC 1.14.13.100
27. 3 Oxygen + 3 NADPH + 27-Hydroxycholesterol => 4 Water + 3 NADP + 3 β-Hydroxy-5-cholestenoate; catalyst: Sterol 26-hydroxylase, mitochondrial (Cyp27a1); EC 1.14.13.15
28. Oxygen + 3 β-Hydroxy-5-cholestenoate + NADPH => Water + 3β,7α-Dihydroxy-5-cholestenoate + NADP; catalyst: 25-hydroxycholesterol 7-alpha-hydroxylase (Cyp7b1); EC 1.14.13.100
29. 3β,7α-Dihydroxy-5-cholestenoate + NAD => NADH + 7α-Hydroxy-3-oxo-4-cholestenoate; catalyst: 3 beta-hydroxysteroid dehydrogenase type 7 (Hsd3b7)
30. Oxygen + Cholesterol + AH2 => Water + 25-Hydroxycholesterol + A; catalyst: Cholesterol 25-hydroxylase (Ch25h); EC 1.14.99.38; in Endoplasmic Reticulum
31. Oxygen + NADPH + 25-Hydroxycholesterol => Water + NADP + 7-a,25-Dihydroxycholesterol; catalyst: 25-hydroxycholesterol 7-alpha-hydroxylase (Cyp7b1); EC 1.14.13.100
32. 7a-Hydroxy-5b-cholestan-3-one + NAD => 3a,7a-Dihydroxy-5b-cholestane + NADP; catalyst: 3-alpha-hydroxysteroid dehydrogenase (Akr1c9); in Cytosol
33. 3 Oxygen + 3 NADPH + 3a,7a-Dihydroxy-5b-cholestane => 3 Water + 3 NADP + 3 α,7 α,26-Trihydroxy-5β-cholestane; catalyst: Sterol 26-hydroxylase, mitochondrial (Cyp27a1); EC 1.14.13.15
34. 3 α,7 α,26-Trihydroxy-5β-cholestane => 3a,7a-Dihydroxy-5b-cholestan-26-al; catalyst: Sterol 26-hydroxylase, mitochondrial (Cyp27a1); EC 1.14.13.15
35. 3a,7a-Dihydroxy-5b-cholestan-26-al => 3α,7α-Dihydroxycoprostanic acid; catalyst: Sterol 26-hydroxylase, mitochondrial (Cyp27a1); EC 1.14.13.15
36. Coenzyme A + 3α,7α-Dihydroxycoprostanic acid + Adenosine triphosphate => 3'-AMP + 3a,7a-Dihydroxy-5b-cholestanoyl-CoA + Pyrophosphate; catalyst: Bile acyl-CoA synthetase (Slc27a5); EC 6.2.1.7
37. 3a,7a-Dihydroxy-5b-cholestanoyl-CoA => 3a,7a-Dihydroxy-5b-cholestanoyl-CoA (the change is not specified); catalyst: Alpha-methylacyl-CoA racemase (Amacr); EC 5.1.99.4; in Peroxisome
38. 3a,7a-Dihydroxy-5b-cholestanoyl-CoA + Water => 3a,7a-Dihydroxy-5b-cholest-24-enoyl-CoA; catalyst: Peroxisomal acyl-coenzyme A oxidase 2 (Acox2); EC 1.17.99.3; in Peroxisome
39. Water + 3a,7a-Dihydroxy-5b-cholest-24-enoyl-CoA => 3 α,7 α,24-Trihydroxy-5β-cholestanoyl-CoA; catalyst: Peroxisomal multifunctional enzyme type 2 (Hsd17b4); in Peroxisome
40. 3 α,7 α,24-Trihydroxy-5β-cholestanoyl-CoA => Chenodeoxycholoyl-CoA + Water; catalyst: Peroxisomal multifunctional enzyme type 2 (Hsd17b4); in Peroxisome
41. Chenodeoxycholoyl-CoA + Coenzyme A => Chenodeoxycholoyl-CoA + Propionyl-CoA; catalyst: Non-specific lipid-transfer protein (Scp2); EC 2.3.1.176; in Peroxisome
42. Taurine + Chenodeoxycholoyl-CoA => Taurochenodesoxycholic acid; catalyst: Bile acid-CoA:amino acid N-acyltransferase (Baat)
43. Glycine + Chenodeoxycholoyl-CoA => Chenodeoxycholic acid glycine conjugate + Glycocholic acid; catalyst: Bile acid-CoA:amino acid N-acyltransferase (Baat)
44. 3'-AMP + Choloyl-CoA + Pyrophosphate => Coenzyme A + Cholic acid + Adenosine triphosphate; catalyst: Bile acyl-CoA synthetase (Slc27a5); EC 6.2.1.7
45. Cholic acid + Chenodeoxycholoyl-CoA + Adenosine triphosphate => 3'-AMP + Chenodeoxycholic acid + Pyrophosphate; catalyst: Bile acyl-CoA synthetase (Slc27a5); EC 6.2.1.7
46. 7a-Hydroxy-5b-cholestan-3-one + NADP => NADPH + 7a-Hydroxy-cholestene-3-one; catalyst: 3-oxo-5-beta-steroid 4-dehydrogenase (Akr1d1); EC 1.3.1.3

Linked pathways:
Steroid Biosynthesis (SMP0000023) via Cholesterol; Intestinal Microflora via Lithocholic acid glycine conjugate, Taurochenodesoxycholic acid, Lithocholyltaurine, Chenodeoxycholic acid glycine conjugate, Chenodeoxycholic acid, Lithocholic acid; Intestinal Microflora via Cholic acid, Glycocholic acid, Deoxycholic acid glycine conjugate, Taurocholic acid, Taurodeoxycholic acid, Deoxycholic acid

Proteins:
Prostacyclin synthase (Ptgis, Q62969); Lysosomal acid lipase/cholesteryl ester hydrolase (Lipa, Q64194); Cholesterol 25-hydroxylase (Ch25h, Q4QQV7); Peroxisomal acyl-coenzyme A oxidase 2 (Acox2, P97562); Alpha-methylacyl-CoA racemase (Amacr, O09176); Peroxisomal multifunctional enzyme type 2 (Hsd17b4, P70540); Non-specific lipid-transfer protein (Scp2, Q642G0); Bile acid-CoA:amino acid N-acyltransferase (Baat, Q5M8A2); 3 beta-hydroxysteroid dehydrogenase type 7 (Hsd3b7, O35048); Cholesterol 7-alpha-monooxygenase (Cyp7a1, P51543); 25-hydroxycholesterol 7-alpha-hydroxylase (Cyp7b1, Q63688); Cytochrome P450 3A9 (Cyp3a9, Q64631); Bile acyl-CoA synthetase (Slc27a5, Q9ES38); 3-alpha-hydroxysteroid dehydrogenase (Akr1c9, Q6LDE7); 3-oxo-5-beta-steroid 4-dehydrogenase (Akr1d1, P31210); Sterol 26-hydroxylase, mitochondrial (Cyp27a1, Q64639)

Metabolites:
(24R)-Cholest-5-ene-3-β,7-α,24-triol; 24-Hydroxycholesterol; 25-Hydroxycholesterol; 27-Deoxy-5b-cyprinol; 27-Hydroxycholesterol; 3 α,7 α,24-Trihydroxy-5β-cholestanoyl-CoA; 3 α,7 α,26-Trihydroxy-5β-cholestane; 3 β-Hydroxy-5-cholestenoate; 3'-AMP; 3a,7a,12a,24-Tetrahydroxy-5b-cholestanoyl-CoA; 3a,7a,12a-Trihydroxy-5b-24-oxocholestanoyl-CoA; 3a,7a,12a-Trihydroxy-5b-cholest-24-enoyl-CoA; 3a,7a,12a-Trihydroxy-5b-cholestan-26-al; 3a,7a-Dihydroxy-5b-cholest-24-enoyl-CoA; 3a,7a-Dihydroxy-5b-cholestan-26-al; 3a,7a-Dihydroxy-5b-cholestane; 3a,7a-Dihydroxy-5b-cholestanoyl-CoA; 3α,7α,12α-Trihydroxy-5β-cholestanoic acid; 3α,7α-Dihydroxycoprostanic acid; 3β,7α-Dihydroxy-5-cholestenoate; 5-b-Cholestane-3a ,7a ,12a-triol; 5b-Cyprinol sulfate; 7 α,26-Dihydroxy-4-cholesten-3-one; 7-a,25-Dihydroxycholesterol; 7-a,27-Dihydroxycholesterol; 7a,12a-Dihydroxy-5b-cholestan-3-one; 7a,12a-Dihydroxy-cholestene-3-one; 7a-Hydroxy-5b-cholestan-3-one; 7a-Hydroxy-cholestene-3-one; 7a-Hydroxycholesterol; 7α-Hydroxy-3-oxo-4-cholestenoate; A; AH2; Acceptor; Adenosine diphosphate; Adenosine triphosphate; CE(22:2(13Z,16Z)); Chenodeoxycholic acid; Chenodeoxycholic acid glycine conjugate; Chenodeoxycholoyl-CoA; Cholesterol; Cholic acid; Choloyl-CoA; Coenzyme A; Deoxycholic acid; Deoxycholic acid glycine conjugate; Glycine; Glycocholic acid; Lithocholic acid; Lithocholic acid glycine conjugate; Lithocholyltaurine; NAD; NADH; NADP; NADPH; Oxygen; Palmitic acid; Propionyl-CoA; Pyrophosphate; Reduced acceptor; Taurine; Taurochenodesoxycholic acid; Taurocholic acid; Taurodeoxycholic acid; Water

Summary:
Sterol 27-hydroxylase is a mitochondrial cytochrome P-450 species (CYP27) that catalyzes the first step in the degradation of steroid side chain in cholesterol to produce bile acids in the liver. When there are low concentrations of 27-Hydroxylase, patients will exhibit cerebrotendinous xanthomatosis, an autosomal recessive disorder characterized by the accumulation of cholestanol and cholesterol due to the inability to break down the lipids. The formation of xanthomas (deposits of lipids) in the nervous system and tendons will cause symptoms such as dementia, ataxia, and cataracts. Other symptoms may include damaged liver cells and body tissues.

References:
PMID 10856919, PMID 1840601, PMID 1714456, PMID 1922097, PMID 1710579, PMID 1789929, PMID 8550030, PMID 2318307, PMID 2175615, PMID 1733943, PMID 12454267, PMID 15489334, PMID 9106621, PMID 9307041, PMID 10770938, PMID 8947475, PMID 1400324, PMID 16396499